1-deoxy-D-xylulose 5-phosphate biosynthesis in Mogibacterium timidum

Class: Metabolic intermediate biosynthesis. Proteins placed by automatic annotation (unreviewed entries).

Sub-pathway: 1-deoxy-D-xylulose 5-phosphate from D-glyceraldehyde 3-phosphate and pyruvate
Step 1 of 1: 1-deoxy-D-xylulose-5-phosphate synthase (EC 2.2.1.7). Genes: dxs (HW270_07820, A0A7Y8VSQ6)
  D-glyceraldehyde 3-phosphate + pyruvate + H(+) = 1-deoxy-D-xylulose 5-phosphate + CO2 [RHEA:12605]
